NAD Metabolism in Ramlibacter tataouinensis 5 10
Subsystem of EMBL GEMs Ramlibacter tataouinensis 5 10, a genome-scale metabolic model of Ramlibacter tataouinensis 5 10. It holds 5 reactions and 3 genes.
The model file names no subsystems; reactions are grouped by the subsystem or pathway that their identifiers have in BiGG, VMH, KEGG or MetaCyc, so a group may be only a fragment of its pathway.

1. Nicotinate-mononucleotide adenylyltransferase, EC 6.3.5.1
   ATP + Deamino-NAD+ + L-Glutamine + H2O -> AMP + L-Glutamate + H+ + NAD+ + Diphosphate  (cytosol)
   Genes: WP_061495001.1

2. Nicotinamide ribonucleotide phosphohydrolase, EC 3.1.3.5
   H2O + NMN -> Phosphate + N Ribosylnicotinamide C11H15N2O5  (cytosol)
   Genes: WP_061496359.1 or WP_061497888.1

3. Purine nucleoside phosphorylase, EC 2.4.2.1
   Phosphate + N Ribosylnicotinamide C11H15N2O5 <-> H+ + Nicotinamide + Alpha-D-Ribose 1-phosphate  (cytosol)

4. Nucleotide phosphatase, EC 2.4.2.1
   H+ + Nicotinate + Alpha-D-Ribose 1-phosphate -> Phosphate + Nicotinate D-ribonucleoside  (cytosol)

5. Nicotinate D-ribonucleotide synthase (ATP), EC 2.7.1.173
   ATP + Nicotinate D-ribonucleoside -> ADP + H+ + Nicotinate D-ribonucleotide  (cytosol)
   Genes: WP_061496359.1 or WP_061497888.1

Genes: WP_061495001.1, WP_061496359.1, WP_061497888.1